AGORA2 Anaerococcus hydrogenalis ACS 025 V Sch4: Transport, extracellular
Organism: Anaerococcus hydrogenalis ACS 025 V Sch4
145 reactions and 103 genes.

1. 1,2 diacylglycerol transport (extracellular to cytoplasm, n-C18:0)
   1,2-Diacyl-sn-glycerol (dioctadecanoyl, n-C18:0) [extracellular space] -> 1,2-Diacyl-sn-glycerol (dioctadecanoyl, n-C18:0) [cytosol]

2. 3-Methyl-2-oxopentanoate transport via proton symport reversible
   3-methyl-2-oxopentanoate [extracellular space] + proton [extracellular space] <-> 3-methyl-2-oxopentanoate [cytosol] + proton [cytosol]

3. 4-Hydroxybenzoate transport via proton symport
   4-hydroxybenzoate [extracellular space] + proton [extracellular space] <-> 4-hydroxybenzoate [cytosol] + proton [cytosol]

4. Acetaldehyde Reversible Transport
   Acetaldehyde [extracellular space] <-> Acetaldehyde [cytosol]

5. N-Acetyl-D-glucosamine transport via PEP:Pyr PTS, EC 2.7.1.69
   N-acetyl-D-glucosamine [extracellular space] + Phosphoenolpyruvate [cytosol] -> N-acetyl-D-glucosamine 6-phosphate(2-) [cytosol] + Pyruvate [cytosol]
   Genes: unknown genes and HMPREF9246_RS02365

6. acetate transporter
   Acetate [extracellular space] <-> Acetate [cytosol]

7. Adenosine Transport Cnt3
   Adenosine [extracellular space] + proton [extracellular space] <-> Adenosine [cytosol] + proton [cytosol]

8. L-alanyl-L-aspartate transport via ABC system
   L-alanyl-L-aspartate [extracellular space] + ATP [cytosol] + Water [cytosol] -> ADP [cytosol] + L-alanyl-L-aspartate [cytosol] + proton [cytosol] + hydrogenphosphate [cytosol]
   Genes: (HMPREF9246_RS03605 or HMPREF9246_RS03365) or (HMPREF9246_RS03615 or HMPREF9246_RS03375) or (HMPREF9246_RS03610 or HMPREF9246_RS03370) or HMPREF9246_RS03385

9. L-alanyl-L-glutamine transport via ABC system
   L-alanyl-L-glutamine [extracellular space] + ATP [cytosol] + Water [cytosol] -> ADP [cytosol] + L-alanyl-L-glutamine [cytosol] + proton [cytosol] + hydrogenphosphate [cytosol]
   Genes: (HMPREF9246_RS03605 or HMPREF9246_RS03365) or (HMPREF9246_RS03375 or HMPREF9246_RS03615) or (HMPREF9246_RS03370 or HMPREF9246_RS03610) or HMPREF9246_RS03385

10. L-alanyl-L-glutamate transport via ABC system
   L-alanyl-L-glutamate [extracellular space] + ATP [cytosol] + Water [cytosol] -> ADP [cytosol] + L-alanyl-L-glutamate [cytosol] + proton [cytosol] + hydrogenphosphate [cytosol]
   Genes: (HMPREF9246_RS03605 or HMPREF9246_RS03365) or (HMPREF9246_RS03375 or HMPREF9246_RS03615) or (HMPREF9246_RS03370 or HMPREF9246_RS03610) or HMPREF9246_RS03385

11. L-alanylglycine transport via ABC system
   L-alanylglycine [extracellular space] + ATP [cytosol] + Water [cytosol] -> ADP [cytosol] + L-alanylglycine [cytosol] + proton [cytosol] + hydrogenphosphate [cytosol]
   Genes: (HMPREF9246_RS03365 or HMPREF9246_RS03605) or (HMPREF9246_RS03375 or HMPREF9246_RS03615) or (HMPREF9246_RS03370 or HMPREF9246_RS03610) or HMPREF9246_RS03385

12. L-alanyl-L-histidine transport via ABC system
   L-alanyl-L-histidine [extracellular space] + ATP [cytosol] + Water [cytosol] -> ADP [cytosol] + L-alanyl-L-histidine [cytosol] + proton [cytosol] + hydrogenphosphate [cytosol]
   Genes: (HMPREF9246_RS03605 or HMPREF9246_RS03365) or (HMPREF9246_RS03375 or HMPREF9246_RS03615) or (HMPREF9246_RS03370 or HMPREF9246_RS03610) or HMPREF9246_RS03385

13. L-alanyl-L-leucine transport via ABC system
   L-alanyl-L-leucine [extracellular space] + ATP [cytosol] + Water [cytosol] -> ADP [cytosol] + L-alanyl-L-leucine [cytosol] + proton [cytosol] + hydrogenphosphate [cytosol]
   Genes: (HMPREF9246_RS03605 or HMPREF9246_RS03365) or (HMPREF9246_RS03615 or HMPREF9246_RS03375) or (HMPREF9246_RS03610 or HMPREF9246_RS03370) or HMPREF9246_RS03385

14. L-alanyl-L-threonine transport via ABC system
   L-alanyl-L-threonine [extracellular space] + ATP [cytosol] + Water [cytosol] -> ADP [cytosol] + L-alanyl-L-threonine [cytosol] + proton [cytosol] + hydrogenphosphate [cytosol]
   Genes: (HMPREF9246_RS03605 or HMPREF9246_RS03365) or (HMPREF9246_RS03615 or HMPREF9246_RS03375) or (HMPREF9246_RS03610 or HMPREF9246_RS03370) or HMPREF9246_RS03385

15. Alanine-Sodium symporter
   L-alanine [extracellular space] + Sodium [extracellular space] <-> L-alanine [cytosol] + Sodium [cytosol]
   Genes: HMPREF9246_RS02040

16. arbutin transport via PEP:Pyr PTS
   Arbutin [extracellular space] + Phosphoenolpyruvate [cytosol] -> Arbutin 6-phosphate [cytosol] + Pyruvate [cytosol]
   Genes: unknown genes and HMPREF9246_RS02365 and unknown gene

17. L-arabinose transport via ABC system, EC 3.6.3.17
   L-arabinose [extracellular space] + ATP [cytosol] + Water [cytosol] -> ADP [cytosol] + L-arabinose [cytosol] + proton [cytosol] + hydrogenphosphate [cytosol]
   Genes: (HMPREF9246_RS08050 and HMPREF9246_RS08045 and unknown gene) or HMPREF9246_RS08030

18. L arginine transport in via proton symport
   L-arginine [extracellular space] + proton [extracellular space] -> L-arginine [cytosol] + proton [cytosol]

19. Y+Lat2 Utilized Transport
   L-arginine [extracellular space] + Ornithine [cytosol] <-> L-arginine [cytosol] + Ornithine [extracellular space]
   Genes: HMPREF9246_RS02270

20. arsenobetaine transport in via ABC system
   Arsenobetaine [extracellular space] + ATP [cytosol] + Water [cytosol] -> ADP [cytosol] + Arsenobetaine [cytosol] + proton [cytosol] + hydrogenphosphate [cytosol]
   Genes: HMPREF9246_RS02105 and HMPREF9246_RS02110 and unknown gene

21. butanesulfonate transport via ABC system
   ATP [cytosol] + butanesulfonate [extracellular space] + Water [cytosol] -> ADP [cytosol] + butanesulfonate [cytosol] + proton [cytosol] + hydrogenphosphate [cytosol]
   Genes: HMPREF9246_RS00895 and HMPREF9246_RS05840 and HMPREF9246_RS05850

22. Butyrate Transport via Proton Symport, Reversible
   Butyrate [extracellular space] + proton [extracellular space] <-> Butyrate [cytosol] + proton [cytosol]

23. Calcium transport via proton antiport, irreversible
   calcium(2+) [extracellular space] + proton [cytosol] -> calcium(2+) [cytosol] + proton [extracellular space]

24. cadmium transport out via ABC system, EC 3.6.3.3, 3.6.3.46
   ATP [cytosol] + Cadmium [cytosol] + Water [cytosol] -> ADP [cytosol] + Cadmium [extracellular space] + proton [cytosol] + hydrogenphosphate [cytosol]
   Genes: HMPREF9246_RS08240 or HMPREF9246_RS04750 or HMPREF9246_RS00245 or HMPREF9246_RS07600 or HMPREF9246_RS02075

25. L-cysteinylglycine transport via ABC system
   ATP [cytosol] + L-cysteinylglycine [extracellular space] + Water [cytosol] -> ADP [cytosol] + L-cysteinylglycine [cytosol] + proton [cytosol] + hydrogenphosphate [cytosol]
   Genes: (HMPREF9246_RS03605 or HMPREF9246_RS03365) or (HMPREF9246_RS03375 or HMPREF9246_RS03615) or (HMPREF9246_RS03610 or HMPREF9246_RS03370) or HMPREF9246_RS03385

26. choline transport via proton symport, reversible
   Choline [extracellular space] + proton [extracellular space] <-> Choline [cytosol] + proton [cytosol]

27. chorismate transport in/out via proton symport
   chorismate [extracellular space] + proton [extracellular space] <-> chorismate [cytosol] + proton [cytosol]

28. CO2 Transporter via Diffusion
   Carbon dioxide [extracellular space] <-> Carbon dioxide [cytosol]

29. cobalt transport in/out via permease (no H+)
   Co2+ [cytosol] <-> Co2+ [extracellular space]
   Genes: HMPREF9246_RS00035

30. Crotono-betaine ABC transport
   ATP [cytosol] + crotonobetaine [extracellular space] + Water [cytosol] -> ADP [cytosol] + crotonobetaine [cytosol] + proton [cytosol] + hydrogenphosphate [cytosol]
   Genes: unknown gene and HMPREF9246_RS02110 and HMPREF9246_RS02105

31. M-diaminopimelic acid ABC transport
   meso-2,6-Diaminoheptanedioate [extracellular space] + ATP [cytosol] + Water [cytosol] -> meso-2,6-Diaminoheptanedioate [cytosol] + ADP [cytosol] + proton [cytosol] + hydrogenphosphate [cytosol]

32. 2-dehydro-3-deoxy-D-gluconate transport via proton symport, reversible
   2-Dehydro-3-deoxy-D-gluconate [extracellular space] + proton [extracellular space] <-> 2-Dehydro-3-deoxy-D-gluconate [cytosol] + proton [cytosol]
   Genes: HMPREF9246_RS05635 or HMPREF9246_RS00020 or HMPREF9246_RS06725 or HMPREF9246_RS05680

33. Gemcitabine (2,2-difluorodeoxycytidine) Purine nucleoside ABC transporter
   ATP [cytosol] + Gemcitabine [extracellular space] + Water [cytosol] -> ADP [cytosol] + Gemcitabine [cytosol] + proton [cytosol] + hydrogenphosphate [cytosol]

34. 2,2-Difluorodeoxyuridine export
   2,2-Difluorodeoxyuridine [cytosol] -> 2,2-Difluorodeoxyuridine [extracellular space]

35. Deoxyribose transport via ABC system
   ATP [cytosol] + 2-deoxy-D-ribose [extracellular space] + Water [cytosol] -> ADP [cytosol] + 2-deoxy-D-ribose [cytosol] + proton [cytosol] + hydrogenphosphate [cytosol]
   Genes: HMPREF9246_RS00550 and HMPREF9246_RS00560 and HMPREF9246_RS00555 and HMPREF9246_RS00545

36. ethanesulfonate transport via ABC system
   ATP [cytosol] + ethanesulfonate [extracellular space] + Water [cytosol] -> ADP [cytosol] + ethanesulfonate [cytosol] + proton [cytosol] + hydrogenphosphate [cytosol]
   Genes: HMPREF9246_RS05850 and HMPREF9246_RS05840 and HMPREF9246_RS00895

37. ethanol reversible transport via proton symport
   Ethanol [extracellular space] + proton [extracellular space] <-> Ethanol [cytosol] + proton [cytosol]

38. iron (II) transport via ABC system
   ATP [cytosol] + Fe2+ [extracellular space] + Water [cytosol] -> ADP [cytosol] + Fe2+ [cytosol] + proton [cytosol] + hydrogenphosphate [cytosol]
   Genes: HMPREF9246_RS00260

39. iron (III) transport via ABC system, EC 3.6.3.30
   ATP [cytosol] + Fe3+ [extracellular space] + Water [cytosol] -> ADP [cytosol] + Fe3+ [cytosol] + proton [cytosol] + hydrogenphosphate [cytosol]

40. Folate Transport via Proton Symport
   Folate [extracellular space] + proton [extracellular space] <-> Folate [cytosol] + proton [cytosol]

41. formate transport via diffusion
   Formate [extracellular space] <-> Formate [cytosol]

42. D-fructose transport via PEP:Pyr PTS
   D-Fructose [extracellular space] + Phosphoenolpyruvate [cytosol] -> D-Fructose 1-phosphate [cytosol] + Pyruvate [cytosol]
   Genes: unknown gene and HMPREF9246_RS08215 and HMPREF9246_RS08215 and HMPREF9246_RS02365 and HMPREF9246_RS08215

43. fumarate irreversible transport via symport
   Fumarate [extracellular space] + proton [extracellular space] -> Fumarate [cytosol] + proton [cytosol]

44. Galactitol transport via PEP:Pyr PTS
   galactitol [extracellular space] + Phosphoenolpyruvate [cytosol] -> Galactitol 1-phosphate [cytosol] + Pyruvate [cytosol]
   Genes: unknown genes and HMPREF9246_RS02365

45. D-glucosamine transport via PEP:Pyr PTS
   D-Glucosamine [extracellular space] + Phosphoenolpyruvate [cytosol] -> D-Glucosamine 6-phosphate [cytosol] + Pyruvate [cytosol]
   Genes: HMPREF9246_RS02365 and unknown gene

46. gbbtn[c] ABC transport
   ATP [cytosol] + gamma-butyrobetaine [extracellular space] + Water [cytosol] -> ADP [cytosol] + gamma-butyrobetaine [cytosol] + proton [cytosol] + hydrogenphosphate [cytosol]
   Genes: unknown gene and HMPREF9246_RS02105 and HMPREF9246_RS02110

47. D-glucose transport via ABC system, EC 3.6.3.17
   ATP [cytosol] + D-glucose [extracellular space] + Water [cytosol] -> ADP [cytosol] + D-glucose [cytosol] + proton [cytosol] + hydrogenphosphate [cytosol]
   Genes: (HMPREF9246_RS08045 and unknown gene and HMPREF9246_RS08050) or HMPREF9246_RS08030

48. D-glucose transport via PEP:Pyr PTS
   D-glucose [extracellular space] + Phosphoenolpyruvate [cytosol] -> D-Glucose 6-phosphate [cytosol] + Pyruvate [cytosol]
   Genes: (unknown gene and HMPREF9246_RS05075 and unknown gene) or (HMPREF9246_RS02365 and unknown gene and HMPREF9246_RS05075 and unknown genes

49. L-glutamate transport via ABC system, EC 3.6.3.21
   ATP [cytosol] + L-glutamate [extracellular space] + Water [cytosol] -> ADP [cytosol] + L-glutamate [cytosol] + proton [cytosol] + hydrogenphosphate [cytosol]
   Genes: HMPREF9246_RS06410

50. L-glutamate transport via proton symport, reversible
   L-glutamate [extracellular space] + proton [extracellular space] <-> L-glutamate [cytosol] + proton [cytosol]
   Genes: HMPREF9246_RS09305 or HMPREF9246_RS04135 or HMPREF9246_RS02010 or HMPREF9246_RS03755 or HMPREF9246_RS06125

51. Glycyl-L-asparagine transport via ABC system
   ATP [cytosol] + Glycyl-L-asparagine [extracellular space] + Water [cytosol] -> ADP [cytosol] + Glycyl-L-asparagine [cytosol] + proton [cytosol] + hydrogenphosphate [cytosol]
   Genes: (HMPREF9246_RS03605 or HMPREF9246_RS03365) or (HMPREF9246_RS03615 or HMPREF9246_RS03375) or (HMPREF9246_RS03610 or HMPREF9246_RS03370) or HMPREF9246_RS03385

52. Glycyl-L-aspartate transport via ABC system
   ATP [cytosol] + Glycyl-L-aspartate [extracellular space] + Water [cytosol] -> ADP [cytosol] + Glycyl-L-aspartate [cytosol] + proton [cytosol] + hydrogenphosphate [cytosol]
   Genes: (HMPREF9246_RS03365 or HMPREF9246_RS03605) or (HMPREF9246_RS03375 or HMPREF9246_RS03615) or (HMPREF9246_RS03370 or HMPREF9246_RS03610) or HMPREF9246_RS03385

53. Glycine betaine transport via ABC system
   ATP [cytosol] + glycine betaine [extracellular space] + Water [cytosol] -> ADP [cytosol] + glycine betaine [cytosol] + proton [cytosol] + hydrogenphosphate [cytosol]
   Genes: (HMPREF9246_RS02105 and HMPREF9246_RS02110 and unknown gene) or HMPREF9246_RS01945 or HMPREF9246_RS01950 or HMPREF9246_RS02105

54. Gly-Cys ABC transporter
   ATP [cytosol] + Gly-Cys [extracellular space] + Water [cytosol] -> ADP [cytosol] + Gly-Cys [cytosol] + proton [cytosol] + hydrogenphosphate [cytosol]
   Genes: (HMPREF9246_RS03365 or HMPREF9246_RS03605) or (HMPREF9246_RS03615 or HMPREF9246_RS03375) or (HMPREF9246_RS03370 or HMPREF9246_RS03610) or HMPREF9246_RS03385

55. Glycerol Transport via Channel
   Glycerol [cytosol] <-> Glycerol [extracellular space]
   Genes: HMPREF9246_RS03585

56. Glycyl-L-glutamine transport via ABC system
   ATP [cytosol] + Glycyl-L-glutamine [extracellular space] + Water [cytosol] -> ADP [cytosol] + Glycyl-L-glutamine [cytosol] + proton [cytosol] + hydrogenphosphate [cytosol]
   Genes: (HMPREF9246_RS03605 or HMPREF9246_RS03365) or (HMPREF9246_RS03375 or HMPREF9246_RS03615) or (HMPREF9246_RS03370 or HMPREF9246_RS03610) or HMPREF9246_RS03385

57. Glycyl-L-glutamate transport via ABC system
   ATP [cytosol] + Glycyl-L-glutamate [extracellular space] + Water [cytosol] -> ADP [cytosol] + Glycyl-L-glutamate [cytosol] + proton [cytosol] + hydrogenphosphate [cytosol]
   Genes: (HMPREF9246_RS03365 or HMPREF9246_RS03605) or (HMPREF9246_RS03615 or HMPREF9246_RS03375) or (HMPREF9246_RS03370 or HMPREF9246_RS03610) or HMPREF9246_RS03385

58. Transport of Glycylleucine by the Apical Pept1 Amino Acid Transporters
   Glycylleucine [extracellular space] + proton [extracellular space] -> Glycylleucine [cytosol] + proton [cytosol]
   Genes: (HMPREF9246_RS03605 or HMPREF9246_RS03365) or (HMPREF9246_RS03375 or HMPREF9246_RS03615) or (HMPREF9246_RS03370 or HMPREF9246_RS03610) or HMPREF9246_RS03385

59. Glycyl-L-methionine transport via ABC system
   ATP [cytosol] + Glycyl-L-methionine [extracellular space] + Water [cytosol] -> ADP [cytosol] + Glycyl-L-methionine [cytosol] + proton [cytosol] + hydrogenphosphate [cytosol]
   Genes: (HMPREF9246_RS03365 or HMPREF9246_RS03605) or (HMPREF9246_RS03615 or HMPREF9246_RS03375) or (HMPREF9246_RS03610 or HMPREF9246_RS03370) or HMPREF9246_RS03385

60. Glycyl-L-phenylalanine transport via ABC system
   ATP [cytosol] + Glycylphenylalanine [extracellular space] + Water [cytosol] -> ADP [cytosol] + Glycylphenylalanine [cytosol] + proton [cytosol] + hydrogenphosphate [cytosol]
   Genes: (HMPREF9246_RS03605 or HMPREF9246_RS03365) or (HMPREF9246_RS03375 or HMPREF9246_RS03615) or (HMPREF9246_RS03370 or HMPREF9246_RS03610) or HMPREF9246_RS03385

61. Glycyl-L-proline transport via ABC system
   ATP [cytosol] + Glycylproline [extracellular space] + Water [cytosol] -> ADP [cytosol] + Glycylproline [cytosol] + proton [cytosol] + hydrogenphosphate [cytosol]
   Genes: (HMPREF9246_RS03605 or HMPREF9246_RS03365) or (HMPREF9246_RS03615 or HMPREF9246_RS03375) or (HMPREF9246_RS03370 or HMPREF9246_RS03610) or HMPREF9246_RS03385

62. Glycyl-L-tyrosine transport via ABC system
   ATP [cytosol] + Glycyl-L-tyrosine [extracellular space] + Water [cytosol] -> ADP [cytosol] + Glycyl-L-tyrosine [cytosol] + proton [cytosol] + hydrogenphosphate [cytosol]
   Genes: (HMPREF9246_RS03365 or HMPREF9246_RS03605) or (HMPREF9246_RS03615 or HMPREF9246_RS03375) or (HMPREF9246_RS03370 or HMPREF9246_RS03610) or HMPREF9246_RS03385

63. glycine reversible transport via sodium symport
   Glycine [extracellular space] + Sodium [extracellular space] <-> Glycine [cytosol] + Sodium [cytosol]
   Genes: HMPREF9246_RS06700 or HMPREF9246_RS05750

64. H2O Transport via Diffusion
   Water [extracellular space] <-> Water [cytosol]

65. hydrogen transport
   Hydrogen [cytosol] <-> Hydrogen [extracellular space]

66. Heme transport via ABC system, EC 3.6.3.41
   ATP [cytosol] + Water [cytosol] + Protoheme [extracellular space] -> ADP [cytosol] + proton [cytosol] + Protoheme [cytosol] + hydrogenphosphate [cytosol]

67. hexanesulfonate transport via ABC system
   ATP [cytosol] + Water [cytosol] + hexanesulfonate [extracellular space] -> ADP [cytosol] + proton [cytosol] + hexanesulfonate [cytosol] + hydrogenphosphate [cytosol]
   Genes: HMPREF9246_RS00895 and HMPREF9246_RS05850 and HMPREF9246_RS05840

68. Mercury (Hg+2) ABC transporter
   ATP [cytosol] + Water [cytosol] + Hg2+ [cytosol] -> ADP [cytosol] + proton [cytosol] + Hg2+ [extracellular space] + hydrogenphosphate [cytosol]
   Genes: HMPREF9246_RS07600 or HMPREF9246_RS02075 or HMPREF9246_RS08240 or HMPREF9246_RS04750 or HMPREF9246_RS00245

69. L-histidine reversible transport via proton symport
   proton [extracellular space] + L-histidine [extracellular space] <-> proton [cytosol] + L-histidine [cytosol]

70. Hypoxanthine Transport
   Hypoxanthine [extracellular space] <-> Hypoxanthine [cytosol]
   Genes: HMPREF9246_RS04640

71. L-isoleucine transport via ABC system
   ATP [cytosol] + Water [cytosol] + L-isoleucine [extracellular space] -> ADP [cytosol] + proton [cytosol] + L-isoleucine [cytosol] + hydrogenphosphate [cytosol]
   Genes: HMPREF9246_RS04420 or HMPREF9246_RS04440 or HMPREF9246_RS04430 or HMPREF9246_RS04425 or HMPREF9246_RS04435

72. L-isoleucine reversible transport via proton symport
   proton [extracellular space] + L-isoleucine [extracellular space] <-> proton [cytosol] + L-isoleucine [cytosol]
   Genes: HMPREF9246_RS02035 or HMPREF9246_RS03255 or HMPREF9246_RS02130

73. Indole transport via proton symport, reversible
   proton [extracellular space] + Indole [extracellular space] <-> proton [cytosol] + Indole [cytosol]

74. isethionate transport via ABC system
   ATP [cytosol] + Water [cytosol] + Isethionic acid [extracellular space] -> ADP [cytosol] + proton [cytosol] + Isethionic acid [cytosol] + hydrogenphosphate [cytosol]
   Genes: HMPREF9246_RS00895 and HMPREF9246_RS05850 and HMPREF9246_RS05840

75. lactose transport via ABC system (import)
   ATP [cytosol] + Water [cytosol] + Lactose [extracellular space] -> ADP [cytosol] + proton [cytosol] + Lactose [cytosol] + hydrogenphosphate [cytosol]

76. L-cysteate transport via ABC system
   L-cysteate(1-) [extracellular space] + ATP [cytosol] + Water [cytosol] -> L-cysteate(1-) [cytosol] + ADP [cytosol] + proton [cytosol] + hydrogenphosphate [cytosol]
   Genes: HMPREF9246_RS00895 and HMPREF9246_RS05840 and HMPREF9246_RS05850

77. L-leucine transport via ABC system
   ATP [cytosol] + Water [cytosol] + L-leucine [extracellular space] -> ADP [cytosol] + proton [cytosol] + L-leucine [cytosol] + hydrogenphosphate [cytosol]
   Genes: HMPREF9246_RS04420 or HMPREF9246_RS04440 or HMPREF9246_RS04430 or HMPREF9246_RS04425 or HMPREF9246_RS04435

78. L-leucine reversible transport via proton symport
   proton [extracellular space] + L-leucine [extracellular space] <-> proton [cytosol] + L-leucine [cytosol]
   Genes: HMPREF9246_RS03255 or HMPREF9246_RS02035 or HMPREF9246_RS02130

79. L-Lactate Reversible Transport via Proton Symport
   proton [extracellular space] + L-lactate [extracellular space] <-> proton [cytosol] + L-lactate [cytosol]

80. maltose transport via ABC system, EC 3.6.3.19
   ATP [cytosol] + Water [cytosol] + Maltose [extracellular space] -> ADP [cytosol] + proton [cytosol] + Maltose [cytosol] + hydrogenphosphate [cytosol]
   Genes: (HMPREF9246_RS08050 and HMPREF9246_RS08045 and unknown gene) or HMPREF9246_RS08030

81. maltose transport via PEP:Pyr PTS
   Maltose [extracellular space] + Phosphoenolpyruvate [cytosol] -> Maltose 6-phosphate [cytosol] + Pyruvate [cytosol]
   Genes: unknown genes and HMPREF9246_RS02365

82. mannose transport via ABC transporter
   ATP [cytosol] + Water [cytosol] + D-Mannose [extracellular space] -> ADP [cytosol] + proton [cytosol] + D-Mannose [cytosol] + hydrogenphosphate [cytosol]

83. D-mannose transport via PEP:Pyr PTS
   D-Mannose [extracellular space] + Phosphoenolpyruvate [cytosol] -> D-Mannose 6-phosphate [cytosol] + Pyruvate [cytosol]
   Genes: HMPREF9246_RS05495 or (unknown gene and HMPREF9246_RS05500 and HMPREF9246_RS02365 and (HMPREF9246_RS05505 or HMPREF9246_RS00515) and (HMPREF9246_RS05505 or HMPREF9246_RS00515))

84. L-methionyl-L-alanine transport via ABC system
   ATP [cytosol] + Water [cytosol] + L-methionyl-L-alanine [extracellular space] -> ADP [cytosol] + proton [cytosol] + L-methionyl-L-alanine [cytosol] + hydrogenphosphate [cytosol]
   Genes: (HMPREF9246_RS03365 or HMPREF9246_RS03605) or (HMPREF9246_RS03375 or HMPREF9246_RS03615) or (HMPREF9246_RS03370 or HMPREF9246_RS03610) or HMPREF9246_RS03385

85. D-methionine transport via ABC system
   ATP [cytosol] + Water [cytosol] + D-Methionine [extracellular space] -> ADP [cytosol] + proton [cytosol] + D-Methionine [cytosol] + hydrogenphosphate [cytosol]
   Genes: HMPREF9246_RS03730 and unknown gene and (HMPREF9246_RS03720 or HMPREF9246_RS03725)

86. L-methionine S-oxide transport via ABC system
   ATP [cytosol] + Water [cytosol] + L-Methionine Sulfoxide [extracellular space] -> ADP [cytosol] + proton [cytosol] + L-Methionine Sulfoxide [cytosol] + hydrogenphosphate [cytosol]
   Genes: (HMPREF9246_RS03720 or HMPREF9246_RS03725) and unknown gene and HMPREF9246_RS03730

87. L-methionine R-oxide transport via ABC system
   ATP [cytosol] + Water [cytosol] + L-methionine-R-sulfoxide [extracellular space] -> ADP [cytosol] + proton [cytosol] + L-methionine-R-sulfoxide [cytosol] + hydrogenphosphate [cytosol]
   Genes: HMPREF9246_RS03730 and unknown gene and (HMPREF9246_RS03720 or HMPREF9246_RS03725)

88. L-methionine transport via ABC system
   ATP [cytosol] + Water [cytosol] + L-methionine [extracellular space] -> ADP [cytosol] + proton [cytosol] + L-methionine [cytosol] + hydrogenphosphate [cytosol]
   Genes: HMPREF9246_RS03730 and (HMPREF9246_RS03720 or HMPREF9246_RS03725) and unknown gene

89. Menaquinone secretion (menaquinone 7)
   Menaquinone 7 [extracellular space] -> Menaquinone 7 [cytosol]

90. mannitol transport via PEP:Pyr PTS
   D-Mannitol [extracellular space] + Phosphoenolpyruvate [cytosol] -> D-Mannitol 1-phosphate [cytosol] + Pyruvate [cytosol]
   Genes: (HMPREF9246_RS06965 or HMPREF9246_RS05645) and HMPREF9246_RS02365 and unknown gene and (HMPREF9246_RS05645 or HMPREF9246_RS06965) and unknown gene

91. manganese transport in via proton symport
   proton [extracellular space] + Mn2+ [extracellular space] -> proton [cytosol] + Mn2+ [cytosol]

92. MOPS transport via ABC system
   ATP [cytosol] + Water [cytosol] + 3-(n-Morpholino)Propanesulfonic Acid [extracellular space] -> ADP [cytosol] + proton [cytosol] + 3-(n-Morpholino)Propanesulfonic Acid [cytosol] + hydrogenphosphate [cytosol]
   Genes: HMPREF9246_RS00895 and HMPREF9246_RS05850 and HMPREF9246_RS05840

93. methanesulfonate transport via ABC system (periplasm)
   ATP [cytosol] + Water [cytosol] + methanesulfonate [extracellular space] -> ADP [cytosol] + proton [cytosol] + methanesulfonate [cytosol] + hydrogenphosphate [cytosol]
   Genes: HMPREF9246_RS00895 and HMPREF9246_RS05850 and HMPREF9246_RS05840

94. Nicotinic acid transport by proton symport reversible
   proton [cytosol] + Nicotinate [cytosol] <-> proton [extracellular space] + Nicotinate [extracellular space]

95. Sodium Proton Antiporter (H:Na Is 1:1)
   proton [extracellular space] + Sodium [cytosol] <-> proton [cytosol] + Sodium [extracellular space]
   Genes: HMPREF9246_RS02045 or ((HMPREF9246_RS06095 or HMPREF9246_RS02000 or nhaC or WP_004816512.1) and HMPREF9246_RS02045)

96. Transport of Ammonium ion, EC 3.2.1.18
   Ammonium [extracellular space] <-> Ammonium [cytosol]

97. nitrate transport via ABC system
   ATP [cytosol] + Water [cytosol] + Nitrate [extracellular space] -> ADP [cytosol] + proton [cytosol] + Nitrate [cytosol] + hydrogenphosphate [cytosol]
   Genes: HMPREF9246_RS00905

98. O2 transport in via diffusion
   O2 [extracellular space] -> O2 [cytosol]

99. Lead (Pb+2) ABC transporter
   ATP [cytosol] + Water [cytosol] + Lead [cytosol] -> ADP [cytosol] + proton [cytosol] + Lead [extracellular space] + hydrogenphosphate [cytosol]
   Genes: HMPREF9246_RS02075 or HMPREF9246_RS07600 or HMPREF9246_RS04750 or HMPREF9246_RS08240 or HMPREF9246_RS00245

100. phosphate transport via ABC system, EC 3.6.3.27
   ATP [cytosol] + Water [cytosol] + hydrogenphosphate [extracellular space] -> ADP [cytosol] + proton [cytosol] + 2 hydrogenphosphate [cytosol]
   Genes: HMPREF9246_RS04255 and HMPREF9246_RS04250 and HMPREF9246_RS04245 and (HMPREF9246_RS04265 or HMPREF9246_RS04260)

101. PIt7ir
   3 Sodium [extracellular space] + hydrogenphosphate [extracellular space] -> 3 Sodium [cytosol] + hydrogenphosphate [cytosol]
   Genes: HMPREF9246_RS08840

102. Pantothenate transport via ECF transporter
   ATP [cytosol] + Water [cytosol] + (R)-Pantothenate [extracellular space] -> ADP [cytosol] + proton [cytosol] + hydrogenphosphate [cytosol] + (R)-Pantothenate [cytosol]

103. Propionate transport via proton symport reversible
   proton [cytosol] + Propionate [cytosol] <-> proton [extracellular space] + Propionate [extracellular space]

104. L-proline transport via ABC system
   ATP [cytosol] + Water [cytosol] + L-proline [extracellular space] -> ADP [cytosol] + proton [cytosol] + hydrogenphosphate [cytosol] + L-proline [cytosol]
   Genes: HMPREF9246_RS01945 or HMPREF9246_RS01950

105. Putrescine-ABC transport, EC 3.6.3.31
   ATP [cytosol] + Water [cytosol] + Putrescine [extracellular space] -> ADP [cytosol] + proton [cytosol] + hydrogenphosphate [cytosol] + Putrescine [cytosol]
   Genes: unknown genes and HMPREF9246_RS07065 and HMPREF9246_RS07070 and unknown gene and HMPREF9246_RS07060 and unknown gene

106. raffinose transport via ABC system (import)
   ATP [cytosol] + Water [cytosol] + Raffinose [extracellular space] -> ADP [cytosol] + proton [cytosol] + hydrogenphosphate [cytosol] + Raffinose [cytosol]

107. riboflavin transport in via proton symport reversible
   proton [extracellular space] + Riboflavin [extracellular space] <-> proton [cytosol] + Riboflavin [cytosol]
   Genes: HMPREF9246_RS01270

108. salicin transport via PEP:Pyr PTS
   Phosphoenolpyruvate [cytosol] + Salicin [extracellular space] -> Pyruvate [cytosol] + Salicin 6-phosphate [cytosol]
   Genes: unknown genes and HMPREF9246_RS02365 and unknown genes

109. D sorbitol transport via PEPPyr PTS
   Phosphoenolpyruvate [cytosol] + D-glucitol [extracellular space] -> Pyruvate [cytosol] + D-Sorbitol 6-phosphate [cytosol]
   Genes: unknown gene and HMPREF9246_RS03645 and HMPREF9246_RS02365 and HMPREF9246_RS03650 and HMPREF9246_RS03655

110. L-serine reversible transport via proton symport
   proton [extracellular space] + L-serine [extracellular space] <-> proton [cytosol] + L-serine [cytosol]

111. Siroheme transport via ABC system
   ATP [cytosol] + Water [cytosol] + Siroheme [extracellular space] -> ADP [cytosol] + proton [cytosol] + hydrogenphosphate [cytosol] + Siroheme [cytosol]

112. sulfate transport in via proton symport
   proton [extracellular space] + sulfate [extracellular space] <-> proton [cytosol] + sulfate [cytosol]

113. spermidine transport via ABC system, EC 3.6.3.31
   ATP [cytosol] + Water [cytosol] + Spermidine [extracellular space] -> ADP [cytosol] + proton [cytosol] + hydrogenphosphate [cytosol] + Spermidine [cytosol]
   Genes: unknown genes and HMPREF9246_RS07060 and unknown gene and HMPREF9246_RS07070 and HMPREF9246_RS07065

114. succinate transport via proton symport
   proton [extracellular space] + Succinate [extracellular space] <-> proton [cytosol] + Succinate [cytosol]

115. sucrose transport via PEP:Pyr PTS, EC 2.7.1.69
   Phosphoenolpyruvate [cytosol] + Sucrose [extracellular space] -> Pyruvate [cytosol] + Sucrose 6-phosphate [cytosol]
   Genes: HMPREF9246_RS02365 and HMPREF9246_RS03985 and HMPREF9246_RS03985 and unknown gene

116. sulfoacetate transport via ABC system
   ATP [cytosol] + Water [cytosol] + sulfoacetate [extracellular space] -> ADP [cytosol] + proton [cytosol] + hydrogenphosphate [cytosol] + sulfoacetate [cytosol]
   Genes: HMPREF9246_RS05840 and HMPREF9246_RS05850 and HMPREF9246_RS00895

117. taurine transport via ABC system, EC 3.6.3.36
   ATP [cytosol] + Water [cytosol] + Taurine [extracellular space] -> ADP [cytosol] + proton [cytosol] + hydrogenphosphate [cytosol] + Taurine [cytosol]
   Genes: (HMPREF9246_RS05850 and HMPREF9246_RS05840 and HMPREF9246_RS00895) or HMPREF9246_RS00905

118. thiamine transport via ABC system
   ATP [cytosol] + Water [cytosol] + Thiamin [extracellular space] -> ADP [cytosol] + proton [cytosol] + hydrogenphosphate [cytosol] + Thiamin [cytosol]

119. L-threonine reversible transport via proton symport
   proton [extracellular space] + L-threonine [extracellular space] <-> proton [cytosol] + L-threonine [cytosol]

120. Trimethylamine transport via proton symport, reversible
   proton [extracellular space] + trimethylamine [extracellular space] <-> proton [cytosol] + trimethylamine [cytosol]

121. trehalose transport via PEP:Pyr PTS, EC 2.7.1.69
   Phosphoenolpyruvate [cytosol] + Trehalose [extracellular space] -> Pyruvate [cytosol] + alpha,alpha-Trehalose 6-phosphate [cytosol]
   Genes: unknown genes and HMPREF9246_RS02365

122. L-tryptophan reversible transport via proton symport
   proton [extracellular space] + L-tryptophan [extracellular space] <-> proton [cytosol] + L-tryptophan [cytosol]
   Genes: HMPREF9246_RS04610

123. L-tyrosine reversible transport via proton symport
   proton [extracellular space] + L-tyrosine [extracellular space] <-> proton [cytosol] + L-tyrosine [cytosol]

124. uracil transport in via proton symport
   proton [extracellular space] + uracil [extracellular space] -> proton [cytosol] + uracil [cytosol]
   Genes: HMPREF9246_RS08130 or WP_037376784.1 or WP_004818269.1

125. L-valine transport via ABC system
   ATP [cytosol] + Water [cytosol] + L-valine [extracellular space] -> ADP [cytosol] + proton [cytosol] + hydrogenphosphate [cytosol] + L-valine [cytosol]
   Genes: HMPREF9246_RS04420 or HMPREF9246_RS04440 or HMPREF9246_RS04430 or HMPREF9246_RS04425 or HMPREF9246_RS04435

126. L-valine reversible transport via proton symport
   proton [extracellular space] + L-valine [extracellular space] <-> proton [cytosol] + L-valine [cytosol]
   Genes: HMPREF9246_RS02130 or HMPREF9246_RS03255 or HMPREF9246_RS02035

127. xanthine transport in via proton symport
   proton [extracellular space] + Xanthine [extracellular space] -> proton [cytosol] + Xanthine [cytosol]
   Genes: HMPREF9246_RS07045

128. D-Xylose Reversible Transport
   aldehydo-D-xylose [extracellular space] <-> aldehydo-D-xylose [cytosol]
   Genes: HMPREF9246_RS07050

129. zinc transport via ABC system, EC 3.6.3.5
   ATP [cytosol] + Water [cytosol] + Zinc [extracellular space] -> ADP [cytosol] + proton [cytosol] + hydrogenphosphate [cytosol] + Zinc [cytosol]
   Genes: (HMPREF9246_RS04115 or HMPREF9246_RS05730 or HMPREF9246_RS00695) and (HMPREF9246_RS04120 or HMPREF9246_RS00690 or HMPREF9246_RS05725) and (HMPREF9246_RS04125 or HMPREF9246_RS00685)

130. Major Facilitator (Mfs) Tcdb:2.A.18.6.3
   L-glutamate [extracellular space] + Sodium [extracellular space] -> L-glutamate [cytosol] + Sodium [cytosol]
   Genes: HMPREF9246_RS03755 or HMPREF9246_RS02010 or HMPREF9246_RS09305 or HMPREF9246_RS04135 or HMPREF9246_RS06125

131. Major Facilitator(MFS) TCDB:2.A.1.14.6
   Chloride [extracellular space] <-> Chloride [cytosol]

132. 7-Aminoclonazepam transport, reversible, hypothetical reaction
   7-Aminoclonazepam [extracellular space] <-> 7-Aminoclonazepam [cytosol]

133. 7-Amino Nitrozepam transport, reversible, hypothetical reaction
   7-Amino Nitrozepam [extracellular space] <-> 7-Amino Nitrozepam [cytosol]

134. Chloramphenicol transport, reversible, hypothetical reaction
   Chloramphenicol [extracellular space] <-> Chloramphenicol [cytosol]

135. Clonazepam transport, reversible, hypothetical reaction
   Clonazepam [extracellular space] <-> Clonazepam [cytosol]

136. Nitrosochloramphenicol transport, reversible, hypothetical reaction
   Nitrosochloramphenicol [extracellular space] <-> Nitrosochloramphenicol [cytosol]

137. Nitrazepam transport, reversible, hypothetical reaction
   Nitrazepam, Benzalin, Neozepam [extracellular space] <-> Nitrazepam, Benzalin, Neozepam [cytosol]

138. Copper transport via ABC system, EC 3.6.3.4
   ATP [cytosol] + Cu2+ [extracellular space] + Water [cytosol] -> ADP [cytosol] + Cu2+ [cytosol] + proton [cytosol] + hydrogenphosphate [cytosol]
   Genes: HMPREF9246_RS02075 or HMPREF9246_RS07600 or HMPREF9246_RS00245 or HMPREF9246_RS04750 or WP_004818278.1 or HMPREF9246_RS08240

139. Copper export via ATPase, EC 3.6.3, 3.6.3.4
   ATP [cytosol] + Cu2+ [cytosol] + Water [cytosol] -> ADP [cytosol] + Cu2+ [extracellular space] + proton [cytosol] + hydrogenphosphate [cytosol]
   Genes: HMPREF9246_RS02075 or HMPREF9246_RS07600 or HMPREF9246_RS04750 or HMPREF9246_RS08240 or WP_004818278.1 or HMPREF9246_RS00245

140. potassium transport via uniport reversible (facilitated diffusion)
   potassium [extracellular space] <-> potassium [cytosol]

141. potassium proton antiporter irreversible
   proton [extracellular space] + potassium [cytosol] -> proton [cytosol] + potassium [extracellular space]
   Genes: HMPREF9246_RS00755 or HMPREF9246_RS03855 or (HMPREF9246_RS00750 or HMPREF9246_RS03860)

142. magnesium transport via ABC system, EC 3.6.3.2
   ATP [cytosol] + Water [cytosol] + magnesium [extracellular space] -> ADP [cytosol] + proton [cytosol] + magnesium [cytosol] + hydrogenphosphate [cytosol]

143. magnesium transport in/out via permease (no H+)
   magnesium [cytosol] <-> magnesium [extracellular space]
   Genes: HMPREF9246_RS00035

144. D-ribose transport out via ABC system
   ATP [cytosol] + Water [cytosol] + D-ribose [cytosol] -> ADP [cytosol] + proton [cytosol] + hydrogenphosphate [cytosol] + D-ribose [extracellular space]
   Genes: HMPREF9246_RS00550 and HMPREF9246_RS00560 and HMPREF9246_RS00555 and HMPREF9246_RS00545

145. D-ribose transport via ABC system, EC 3.6.3.17
   ATP [cytosol] + Water [cytosol] + D-ribose [extracellular space] -> ADP [cytosol] + proton [cytosol] + hydrogenphosphate [cytosol] + D-ribose [cytosol]
   Genes: HMPREF9246_RS00560 and HMPREF9246_RS00550 and HMPREF9246_RS00545 and HMPREF9246_RS00555

Genes: HMPREF9246_RS02365, HMPREF9246_RS03605, HMPREF9246_RS03365, HMPREF9246_RS03615, HMPREF9246_RS03375, HMPREF9246_RS03610, HMPREF9246_RS03370, HMPREF9246_RS03385, HMPREF9246_RS02040, HMPREF9246_RS08050, HMPREF9246_RS08045, HMPREF9246_RS08030, HMPREF9246_RS02105, HMPREF9246_RS02110, HMPREF9246_RS00895, HMPREF9246_RS05840, HMPREF9246_RS05850, HMPREF9246_RS08240, HMPREF9246_RS04750, HMPREF9246_RS00245, HMPREF9246_RS07600, HMPREF9246_RS02075, HMPREF9246_RS00035, WP_004818278.1, HMPREF9246_RS05635, HMPREF9246_RS00020, HMPREF9246_RS06725, HMPREF9246_RS05680, HMPREF9246_RS00550, HMPREF9246_RS00560, HMPREF9246_RS00555, HMPREF9246_RS00545, HMPREF9246_RS00260, HMPREF9246_RS08215, HMPREF9246_RS05075, HMPREF9246_RS06410, HMPREF9246_RS09305, HMPREF9246_RS04135, HMPREF9246_RS02010, HMPREF9246_RS03755, HMPREF9246_RS06125, HMPREF9246_RS01945, HMPREF9246_RS01950, HMPREF9246_RS03585, HMPREF9246_RS06700, HMPREF9246_RS05750, HMPREF9246_RS04640, HMPREF9246_RS04420, HMPREF9246_RS04440, HMPREF9246_RS04430, HMPREF9246_RS04425, HMPREF9246_RS04435, HMPREF9246_RS02035, HMPREF9246_RS03255, HMPREF9246_RS02130, HMPREF9246_RS00755, HMPREF9246_RS03855, HMPREF9246_RS00750, HMPREF9246_RS03860, HMPREF9246_RS05495, HMPREF9246_RS05500, HMPREF9246_RS05505, HMPREF9246_RS00515, HMPREF9246_RS03730, HMPREF9246_RS03720, HMPREF9246_RS03725, HMPREF9246_RS06965, HMPREF9246_RS05645, HMPREF9246_RS02045, HMPREF9246_RS06095, HMPREF9246_RS02000, nhaC, WP_004816512.1, HMPREF9246_RS00905, HMPREF9246_RS04255, HMPREF9246_RS04250, HMPREF9246_RS04245, HMPREF9246_RS04265, HMPREF9246_RS04260, HMPREF9246_RS08840, HMPREF9246_RS07065, HMPREF9246_RS07070, HMPREF9246_RS07060, HMPREF9246_RS01270, HMPREF9246_RS03645, HMPREF9246_RS03650, HMPREF9246_RS03655, HMPREF9246_RS03985, HMPREF9246_RS04610, HMPREF9246_RS08130, WP_037376784.1, WP_004818269.1, HMPREF9246_RS07045, HMPREF9246_RS07050, HMPREF9246_RS04115, HMPREF9246_RS05730, HMPREF9246_RS00695, HMPREF9246_RS04120, HMPREF9246_RS00690, HMPREF9246_RS05725, HMPREF9246_RS04125, HMPREF9246_RS00685, HMPREF9246_RS02270